MapMan bin: Photosynthesis > photophosphorylation > cytochrome b6/f complex > assembly
Species: Oryza brachyantha
Database: MapMan bin assignment (PLAZA 5.0)
Identifier: 1.1.2.9
Parent bin: Photosynthesis > photophosphorylation > cytochrome b6/f complex
Child terms with annotated genes: Photosynthesis > photophosphorylation > cytochrome b6/f complex > assembly > CCB cytochrome b6 maturation system (system IV) (4); Photosynthesis > photophosphorylation > cytochrome b6/f complex > assembly > CCS cytochrome f/c6 maturation system (system II) (5); Photosynthesis > photophosphorylation > cytochrome b6/f complex > assembly > assembly factor (HCF222) (1); Photosynthesis > photophosphorylation > cytochrome b6/f complex > assembly > assembly factor (HCF164) (1); Photosynthesis > photophosphorylation > cytochrome b6/f complex > assembly > assembly factor (DAC) (1)

Photosynthesis > photophosphorylation > cytochrome b6/f complex > assembly > CCB cytochrome b6 maturation system (system IV) (4):
- LOC102719805 (protein COFACTOR ASSEMBLY OF COMPLEX C SUBUNIT B CCB2, chloroplastic)
- OB01G54280
- OB04G34590
- OB11G21970

Photosynthesis > photophosphorylation > cytochrome b6/f complex > assembly > CCS cytochrome f/c6 maturation system (system II) (5):
- OB11G12040
- OB0290G10010
- OB03G42560
- OB0083G10010
- LOC102718042 (cytochrome c-type biogenesis ccda-like chloroplastic protein 1)

Photosynthesis > photophosphorylation > cytochrome b6/f complex > assembly > assembly factor (HCF222) (1):
LOC102721626

Photosynthesis > photophosphorylation > cytochrome b6/f complex > assembly > assembly factor (HCF164) (1):
- LOC102713340 (thioredoxin-like protein HCF164, chloroplastic)

Photosynthesis > photophosphorylation > cytochrome b6/f complex > assembly > assembly factor (DAC) (1):
- LOC102716174 (uncharacterized LOC102716174)
